Cell cycle organisation > germline development > embryogenesis
Zoysia japonica ssp. nagirizaki, MapMan bin assignment (PLAZA 5.0)

Identifier: 13.7.4
Parent bin: Cell cycle organisation > germline development
Child terms with annotated genes: Cell cycle organisation > germline development > embryogenesis > regulatory factor (GEX1) (1); Cell cycle organisation > germline development > embryogenesis > regulatory factor (GEX3) (1); Cell cycle organisation > germline development > embryogenesis > regulatory factor (GCD1) (1); Cell cycle organisation > germline development > embryogenesis > E3 ubiquitin protein ligase (RHF) (2)

Cell cycle organisation > germline development > embryogenesis > regulatory factor (GEX1) (1):
- Zjn_sc00039.1.g01910.1.am.mk

Cell cycle organisation > germline development > embryogenesis > regulatory factor (GEX3) (1):
- Zjn_sc00037.1.g00730.1.am.mk

Cell cycle organisation > germline development > embryogenesis > regulatory factor (GCD1) (1):
Zjn_sc00040.1.g02640.1.am.mkhc

Cell cycle organisation > germline development > embryogenesis > E3 ubiquitin protein ligase (RHF) (2):
- Zjn_sc00013.1.g06590.1.sm.mkhc
- Zjn_sc00014.1.g06860.1.sm.mkhc
